Organism: Roseomonas gilardii U14-5, genome GCF_001941945.1 (Alphaproteobacteria); 12 of 12 orthologous groups of one pathway present.

- ModA, ABC-type molybdate transport system, periplasmic component (COG0725): RGI145_RS08090 (WP_075797945.1, 277 aa), RGI145_RS17505 (WP_075799380.1, 264 aa)
- ModB, ABC-type molybdate transport system, permease component (COG4149): RGI145_RS17500 (WP_075799379.1, 240 aa)
- ModC, ABC-type molybdate transport system, ATPase component (COG4148): RGI145_RS17495 (WP_075799378.1, 375 aa)
- MoaA, GTP 3',8-cyclase MoaA (COG2896; EC 4.1.99.22): RGI145_RS05715 (WP_075799867.1, 330 aa)
  GTP + AH2 + S-adenosyl-L-methionine = (8S)-3',8-cyclo-7,8-dihydroguanosine 5'-triphosphate + 5'-deoxyadenosine + L-methionine + A + H(+)
- MoaC, Molybdenum cofactor biosynthesis enzyme MoaC (COG0315; EC 4.6.1.17): RGI145_RS09140 (WP_237183253.1, 143 aa)
  (8S)-3',8-cyclo-7,8-dihydroguanosine 5'-triphosphate = cyclic pyranopterin phosphate + diphosphate
- MoaE, Molybdopterin synthase catalytic subunit MoaE (COG0314; EC 2.8.1.12): RGI145_RS14195 (WP_075798851.1, 161 aa)
  2 [molybdopterin-synthase sulfur-carrier protein]-C-terminal-Gly-aminoethanethioate + cyclic pyranopterin phosphate + H2O = molybdopterin + 2 [molybdopterin-synthase sulfur-carrier protein]-C-terminal Gly-Gly + 2 H(+)
- MoaD, Molybdopterin synthase sulfur carrier subunit MoaD (COG1977; EC 2.8.1.12): RGI145_RS14190 (WP_075800071.1, 83 aa), RGI145_RS14715 (WP_075798929.1, 89 aa)
  2 [molybdopterin-synthase sulfur-carrier protein]-C-terminal-Gly-aminoethanethioate + cyclic pyranopterin phosphate + H2O = molybdopterin + 2 [molybdopterin-synthase sulfur-carrier protein]-C-terminal Gly-Gly + 2 H(+)
- MobA, Molybdopterin-guanine dinucleotide biosynthesis protein A (COG0746; EC 2.7.7.77): RGI145_RS07450 (WP_075797859.1, 202 aa)
  Mo-molybdopterin + GTP + H(+) = Mo-molybdopterin guanine dinucleotide + diphosphate
- MobB, Molybdopterin-guanine dinucleotide biosynthesis adapter protein (COG1763): RGI145_RS07440 (WP_075797857.1, 170 aa)
- ThiF, Molybdopterin biosynthesis adenylyltransferase (COG0476; EC 2.7.7.80): RGI145_RS12775 (WP_156878520.1, 279 aa), RGI145_RS14710 (WP_075798928.1, 391 aa)
  [molybdopterin-synthase sulfur-carrier protein]-C-terminal Gly-Gly + ATP + H(+) = [molybdopterin-synthase sulfur-carrier protein]-C-terminal Gly-Gly-AMP + diphosphate
- MoeA, Molybdopterin Mo-transferase (COG0303; EC 2.10.1.1): RGI145_RS07445 (WP_075797858.1, 414 aa), RGI145_RS08780 (WP_075798056.1, 543 aa), RGI145_RS09145 (WP_075798115.1, 401 aa)
  adenylyl-molybdopterin + molybdate = Mo-molybdopterin + AMP + H(+)
- MoaB, Molybdopterin adenylyltransferase MoaB/MogA (COG0521; EC 2.7.7.75): RGI145_RS14640 (WP_075798917.1, 179 aa)
  molybdopterin + ATP + H(+) = adenylyl-molybdopterin + diphosphate

Pathway or system: Molybdopterin biosynthesis.
